Lipopolysaccharide Biosynthesis / Recycling in Colwellia agarivorans QM50
Subsystem of EMBL GEMs Colwellia agarivorans QM50, a genome-scale metabolic model of Colwellia agarivorans QM50. It holds 47 reactions and 23 genes.
The model file names no subsystems; reactions are grouped by the subsystem or pathway that their identifiers have in BiGG, VMH, KEGG or MetaCyc, so a group may be only a fragment of its pathway.

1. 3-deoxy -D-manno-octulosonic -acid 8-phosphate synthase (KDOPS), EC 2.5.1.55
   D-Arabinose 5-phosphate + H2O + Phosphoenolpyruvate -> 3-Deoxy-D-manno-octulosonate 8-phosphate + Phosphate  (cytosol)
   Genes: WP_077342426.1

2. 3-deoxy-manno-octulosonate-8-phosphatase (KDOPP), EC 3.1.3.45
   H2O + 3-Deoxy-D-manno-octulosonate 8-phosphate -> 3-Deoxy-D-manno-2-octulosonate + Phosphate  (cytosol)
   Genes: WP_077342708.1

3. 3-deoxy-manno-octulosonate cytidylyltransferase (KDOCT2), EC 2.7.7.38
   CTP + 3-Deoxy-D-manno-2-octulosonate -> CMP-3-deoxy-D-manno-octulosonate + Diphosphate  (cytosol)
   Genes: WP_077338066.1

4. 3-deoxy-D-manno-octulosonic acid transferase (MOAT), EC 2.4.99.12
   CMP-3-deoxy-D-manno-octulosonate + 2,3,2'3'-Tetrakis(beta-hydroxymyristoyl)-D-glucosaminyl-1,6-beta-D-glucosamine 1,4'-bisphosphate -> CMP + H+ + KDO-lipid IV(A)  (cytosol)
   Genes: WP_077339825.1

5. 3-deoxy-D-manno-octulosonic acid transferase (MOAT2), EC 2.4.99.13
   CMP-3-deoxy-D-manno-octulosonate + KDO-lipid IV(A) -> CMP + H+ + KDO(2)-lipid IV(A)  (cytosol)
   Genes: WP_077339825.1

6. Endotoxin Synthesis (lauroyl transferase) (EDTXS1), EC 2.3.1.241
   Dodecanoyl-ACP (n-C12:0ACP) + KDO(2)-lipid IV(A) -> Acyl carrier protein + KDO(2)-lipid IV(A) with laurate  (cytosol)
   Genes: WP_077341500.1

7. UDP-N-acetylglucosamine acyltransferase (UAGAAT), EC 2.3.1.129
   (R)-3-Hydroxytetradecanoyl-[acyl-carrier protein] + UDP-N-acetyl-D-glucosamine <-> Acyl carrier protein + UDP-3-O-(3-hydroxytetradecanoyl)-N-acetylglucosamine  (cytosol)
   Genes: WP_077337969.1 or (WP_076417854.1 and WP_077337969.1)

8. UDP-3-O-acetylglucosamine deacetylase (UHGADA), EC 3.5.1.108
   H2O + UDP-3-O-(3-hydroxytetradecanoyl)-N-acetylglucosamine -> Acetate + UDP-3-O-(3-hydroxytetradecanoyl)-D-glucosamine  (cytosol)
   Genes: WP_076418493.1

9. UDP-3-O-(3-hydroxymyristoyl)glucosamine acyltransferase (U23GAAT), EC 2.3.1.191
   (R)-3-Hydroxytetradecanoyl-[acyl-carrier protein] + UDP-3-O-(3-hydroxytetradecanoyl)-D-glucosamine -> Acyl carrier protein + H+ + UDP-2,3-bis(3-hydroxytetradecanoyl)glucosamine  (cytosol)
   Genes: WP_077338348.1

10. Lipid A disaccaride synthase (LPADSS), EC 2.4.1.182
   2,3-Bis(3-hydroxytetradecanoyl)-beta-D-glucosaminyl 1-phosphate + UDP-2,3-bis(3-hydroxytetradecanoyl)glucosamine -> H+ + Lipid A Disaccharide + UDP  (cytosol)
   Genes: WP_077338347.1

11. Tetraacyldisaccharide 4'kinase (TDSK), EC 2.7.1.130
   ATP + Lipid A Disaccharide -> ADP + H+ + 2,3,2'3'-Tetrakis(beta-hydroxymyristoyl)-D-glucosaminyl-1,6-beta-D-glucosamine 1,4'-bisphosphate  (cytosol)
   Genes: WP_077338068.1

12. UDP-sugar hydrolase (USHD), EC 3.6.1.54
   H2O + UDP-2,3-bis(3-hydroxytetradecanoyl)glucosamine -> 2 H+ + 2,3-Bis(3-hydroxytetradecanoyl)-beta-D-glucosaminyl 1-phosphate + UMP  (cytosol)
   Genes: WP_077338107.1

13. Endotoxin Synthesis (myristoyl transferase) (EDTXS2), EC 2.3.1.243
   KDO(2)-lipid IV(A) with laurate + Myristoyl-ACP (n-C14:0ACP) -> Acyl carrier protein + KDO(2)-lipid (A)  (cytosol)

14. Heptosyltransferase I (LPS core synthesis) (HEPT1), EC 2.4
   ADP-L-glycero-D-manno-heptose + KDO(2)-lipid (A) -> ADP + H+ + Heptosyl-kdo2-lipidA  (cytosol)
   Genes: WP_077339823.1

15. Heptosyltransferase II (LPS core synthesis) (HEPT2), EC 2
   ADP-L-glycero-D-manno-heptose + Heptosyl-kdo2-lipidA -> ADP + H+ + Heptosyl-heptosyl-kdo2-lipidA  (cytosol)
   Genes: WP_077339823.1

16. Glucosyltransferase (LPS core synthesis) (glucosyl-(1->4Hep1)-heptosyl-(1->3)-heptosyl-(1->5)-kdo2-lipidA) (GLCTR4)
   Heptosyl-heptosyl-kdo2-lipidA + UDPglucose -> H+ + UDP + Glucosyl-heptosyl-heptosyl-kdo2-lipidA  (cytosol)

17. Heptosyltransferase (LPS core synthesis) (heptosyl-(1->3Hep2)-glucosyl-(1->4Hep1)-heptosyl-(1->3)-heptosyl-(1->5)-kdo2-lipidA) (HEPT5)
   ADP-L-glycero-D-manno-heptose + Glucosyl-heptosyl-heptosyl-kdo2-lipidA -> ADP + H+ + Heptosyl-glucosyl-heptosyl-heptosyl-kdo2-lipidA  (cytosol)

18. Geobacter metallireucens modelified lipid A transport via ABC system (periplasm) (GM1LIPAabcpp)
   ATP [cytosol] + H2O [cytosol] + Heptosyl-glucosyl-heptosyl-heptosyl-kdo2-lipidA [cytosol] -> ADP [cytosol] + H+ [cytosol] + Phosphate [cytosol] + Heptosyl-glucosyl-heptosyl-heptosyl-kdo2-lipidA [periplasm]
   Genes: WP_077340394.1

19. 4-amino-4-deoxy-L-arabinotransferase (LPS lipid A modification, periplasmic face of membrane)) (LA4NTGM1pp)
   Undecaprenyl phosphate-4-amino-4-deoxy-L-arabinose + Heptosyl-glucosyl-heptosyl-heptosyl-kdo2-lipidA -> Undecaprenyl phosphate + 4-Amino-4-deoxy-L-arabinose modified core oligosaccharide lipid A (G. metallireducens, variant 1)  (periplasm)

20. G. metallireducens core lipid A transport via ABC system (periplasm to extracellular) (GM1LIPAabctex)
   ATP [cytosol] + H2O [cytosol] + 4-Amino-4-deoxy-L-arabinose modified core oligosaccharide lipid A (G. metallireducens, variant 1) [periplasm] -> ADP [cytosol] + H+ [cytosol] + Phosphate [cytosol] + 4-Amino-4-deoxy-L-arabinose modified core oligosaccharide lipid A (G. metallireducens, variant 1) [extracellular space]

21. Undecaprenyl phosphate transport (cytoplasm to periplasm) (UDCPPtppi)
   Undecaprenyl phosphate [periplasm] -> Undecaprenyl phosphate [cytosol]

22. LPS heptose kinase I (LPS core synthesis) (HEPK1)
   ATP + Heptosyl-heptosyl-kdo2-lipidA -> ADP + H+ + Phospho-heptosyl-heptosyl-kdo2-lipidA  (cytosol)

23. Heptosyltransferase III (LPS core synthesis) (HEPT3)
   ADP-L-glycero-D-manno-heptose + Phospho-heptosyl-heptosyl-kdo2-lipidA -> ADP + H+ + Heptosyl-phospho-heptosyl-heptosyl-kdo2-lipidA  (cytosol)
   Genes: WP_077339823.1

24. LPS heptose kinase II (LPS core synthesis) (HEPK2)
   ATP + Heptosyl-phospho-heptosyl-heptosyl-kdo2-lipidA -> ADP + H+ + Phospho-heptosyl-phospho-heptosyl-heptosyl-kdo2-lipidA  (cytosol)

25. 3-deoxy-D-manno-octulosonic acid transferase III (LPS core biosynthesis) (MOAT3C)
   CMP-3-deoxy-D-manno-octulosonate + Phospho-heptosyl-phospho-heptosyl-heptosyl-kdo2-lipidA -> CMP + H+ + Kdo-phospho-heptosyl-phospho-heptosyl-heptosyl-kdo2-lipidA  (cytosol)

26. Rhamnosyltransferase I (LPS core biosynthesis) (RHAT1)
   DTDP-L-rhamnose + Kdo-phospho-heptosyl-phospho-heptosyl-heptosyl-kdo2-lipidA -> DTDP + H+ + Inner core oligosaccharide lipid A (E coli)  (cytosol)

27. Glucosyltransferase I (LPS core synthesis) (GLCTR1)
   Inner core oligosaccharide lipid A (E coli) + UDPglucose -> Glucosyl-inner core oligosaccharide lipid A + H+ + UDP  (cytosol)

28. Galactosyltransferase I (LPS core synthesis) (GALT1)
   Glucosyl-inner core oligosaccharide lipid A + UDPglucose -> Galactosyl-glucosyl-inner core oligosaccharide lipid A + H+ + UDP  (cytosol)
   Genes: WP_077341536.1

29. Glucosyltransferase II (LPS core synthesis) (GLCTR2)
   Galactosyl-glucosyl-inner core oligosaccharide lipid A + UDPglucose -> Glucosyl-galactosyl-glucosyl-inner core oligosaccharide lipid A + H+ + UDP  (cytosol)

30. Glucosyltransferase III (LPS core synthesis) (GLCTR3)
   Glucosyl-galactosyl-glucosyl-inner core oligosaccharide lipid A + UDPglucose -> Glucosyl-glucosyl-galactosyl-glucosyl-inner core oligosaccharide lipid A + H+ + UDP  (cytosol)

31. Heptosyltransferase IV (LPS core synthesis) (HEPT4), EC 2.4.1.56
   ADP-L-glycero-D-manno-heptose + Glucosyl-glucosyl-galactosyl-glucosyl-inner core oligosaccharide lipid A -> ADP + Core oligosaccharide lipid A + H+  (cytosol)

32. Core oligosaccharide lipid A transport via ABC system (periplasm) (COLIPAabcpp)
   ATP [cytosol] + Core oligosaccharide lipid A [cytosol] + H2O [cytosol] -> ADP [cytosol] + H+ [cytosol] + Phosphate [cytosol] + Core oligosaccharide lipid A [periplasm]
   Genes: WP_077338069.1

33. Core oligosaccharide lipid A transport via vector (periplasm to extracellular) (COLIPAtex)
   Core oligosaccharide lipid A [periplasm] -> Core oligosaccharide lipid A [extracellular space]

34. Lipid A transport via ABC system (periplasm) (LIPAabcpp)
   ATP [cytosol] + H2O [cytosol] + KDO(2)-lipid (A) [cytosol] -> ADP [cytosol] + H+ [cytosol] + Phosphate [cytosol] + KDO(2)-lipid (A) [periplasm]
   Genes: WP_077338069.1 or WP_077340394.1

35. Lipid A transport via ABC system (periplasm to extracellular) (LIPAabctex)
   ATP [cytosol] + H2O [cytosol] + KDO(2)-lipid (A) [periplasm] -> ADP [cytosol] + H+ [cytosol] + Phosphate [cytosol] + KDO(2)-lipid (A) [extracellular space]

36. Endotoxin Synthesis (palmitoleoyl ACP) (EDTXS3)
   Cis-hexadec-9-enoyl-[acyl-carrier protein] (n-C16:1) + KDO(2)-lipid IV(A) -> Acyl carrier protein + KDO(2)-lipid IV(A) with palmitoleoyl  (cytosol)
   Genes: WP_077341500.1

37. Endotoxin Synthesis (myristoyl transferase) (EDTXS4)
   KDO(2)-lipid IV(A) with palmitoleoyl + Myristoyl-ACP (n-C14:0ACP) -> Acyl carrier protein + Cold adapted KDO(2)-lipid (A)  (cytosol)

38. Lipid (cold) A transport via ABC system (periplasm) (LIPACabcpp)
   ATP [cytosol] + H2O [cytosol] + Cold adapted KDO(2)-lipid (A) [cytosol] -> ADP [cytosol] + H+ [cytosol] + Phosphate [cytosol] + Cold adapted KDO(2)-lipid (A) [periplasm]
   Genes: WP_077338069.1

39. Cold lipid A transport via vector (periplasm to extracellular) (CLIPAtex)
   Cold adapted KDO(2)-lipid (A) [periplasm] -> Cold adapted KDO(2)-lipid (A) [extracellular space]

40. Sedoheptulose 7-phosphate isomerase (S7PI), EC 5.3.1.28
   Sedoheptulose 7-phosphate -> D-Glycero-D-manno-heptose 7-phosphate  (cytosol)
   Genes: WP_076417250.1 or WP_076417932.1

41. D-glycero-D-manno-heptose 7-phosphate kinase (GMHEPK)
   ATP + D-Glycero-D-manno-heptose 7-phosphate -> ADP + D-Glycero-D-manno-heptose 1,7-bisphosphate + H+  (cytosol)
   Genes: WP_077339321.1 or WP_077341498.1

42. D-glycero-D-manno-heptose 1,7-bisphosphate phosphatase (GMHEPPA)
   D-Glycero-D-manno-heptose 1,7-bisphosphate + H2O -> D-Glycero-D-manno-heptose 1-phosphate + Phosphate  (cytosol)
   Genes: WP_077337815.1

43. D-glycero-D-manno-hepose 1-phosphate adenyltransferase (GMHEPAT), EC 2.7.7.70
   ATP + D-Glycero-D-manno-heptose 1-phosphate + H+ -> ADP-D-glycero-D-manno-heptose + Diphosphate  (cytosol)
   Genes: WP_077339321.1 or WP_077341498.1

44. ADP-D-glycero-D-manno-heptose epimerase (AGMHE), EC 5.1.3.20
   ADP-D-glycero-D-manno-heptose -> ADP-L-glycero-D-manno-heptose  (cytosol)

45. UDP-glucuronate C-4'' decarboxylase (UDPGDC), EC 1.1.1.305
   Nicotinamide adenine dinucleotide + UDP-D-glucuronate -> CO2 + Nicotinamide adenine dinucleotide - reduced + UDP-4-keto-pyranose  (cytosol)
   Genes: WP_077341400.1

46. UDP-4''-ketopentose:UDP-4-amino-4-deoxy-L-arabinose aminotransferase (UDPKAAT), EC 2.6.1.87
   L-Glutamate + UDP-4-keto-pyranose <-> 2-Oxoglutarate + Uridine 5''-diphospho-{beta}-4-deoxy-4-amino-L-arabinose  (cytosol)
   Genes: WP_077338972.1

47. Transport (cytoplasm to periplasm) (ULA4Ntppi)
   Undecaprenyl phosphate-4-amino-4-deoxy-L-arabinose [cytosol] -> Undecaprenyl phosphate-4-amino-4-deoxy-L-arabinose [periplasm]